A KEGG organism pathway
Organism: Kosmotoga olearia (Prokaryotes > Bacteria > Thermotogota > Kosmotoga)
Derived from the reference map by orthology, which does not show that the pathway is active here.

Genes
* Kole_1838: DNA-directed RNA polymerase, beta subunit [K03043; EC 2.7.7.6]
* Kole_1837: DNA-directed RNA polymerase, beta' subunit [K03046; EC 2.7.7.6]
* Kole_1874: DNA-directed RNA polymerase, alpha subunit [K03040; EC 2.7.7.6]
* Kole_1847: DNA-directed RNA polymerase, omega subunit [K03060; EC 2.7.7.6]

Name of this pathway: RNA polymerase - Kosmotoga olearia
KEGG pathway kol03020
Class: Genetic Information Processing > Transcription
